Pathway: Aminoacyl-tRNA biosynthesis - Oceanobacillus sp. 143
KEGG pathway ocb00970
Organism: Oceanobacillus sp. 143 (Prokaryotes > Bacteria > Bacillati > Bacillota)
Projected from a reference pathway through KEGG orthologs, so not all of it need apply to this organism.
Class: Genetic Information Processing > Translation

Reactions:
  L-Asparaginyl-tRNA(Asn) => L-Aspartyl-tRNA(Asn). L-Asparaginyl-tRNA(Asn) + L-Glutamate + Orthophosphate + ADP <=> L-Aspartyl-tRNA(Asn) + L-Glutamine + ATP + H2O (R04212, EC 6.3.5.6). Catalysed by aspartyl-tRNA(Asn)/glutamyl-tRNA(Gln) amidotransferase subunit C: gatC (CV093_04325).
  L-Glutamate => L-Glutamyl-tRNA(Gln). ATP + L-Glutamate + tRNA(Gln) <=> AMP + Diphosphate + L-Glutamyl-tRNA(Gln) (R03651, EC 6.1.1.24). Catalysed by nondiscriminating glutamyl-tRNA synthetase: CV093_00545.
  Glutaminyl-tRNA => L-Glutamyl-tRNA(Gln). Glutaminyl-tRNA + L-Glutamate + Orthophosphate + ADP <=> L-Glutamyl-tRNA(Gln) + L-Glutamine + ATP + H2O (R03905, EC 6.3.5.7). Catalysed by aspartyl-tRNA(Asn)/glutamyl-tRNA(Gln) amidotransferase subunit C: gatC.
  L-Glutamate => L-Glutamyl-tRNA(Glu). tRNA(Glu) + L-Glutamate + ATP <=> L-Glutamyl-tRNA(Glu) + Diphosphate + AMP (R05578, EC 6.1.1.24). Catalysed by nondiscriminating glutamyl-tRNA synthetase: CV093_00545.

Other genes on the map:
  CV093_00490: tRNA-Ala [K14218]
  CV093_01050: tRNA-Ala [K14218]
  CV093_02515: tRNA-Ala [K14218]
  CV093_04825: tRNA-Ala [K14218]
  CV093_20130: tRNA-Ala [K14218]
  CV093_00090: tRNA-Arg [K14219]
  CV093_00480: tRNA-Arg [K14219]
  CV093_03360: tRNA-Arg [K14219]
  CV093_04815: tRNA-Arg [K14219]
  CV093_04865: tRNA-Arg [K14219]
  CV093_12805: tRNA-Arg [K14219]
  CV093_14880: tRNA-Arg [K14219]
  CV093_20140: tRNA-Arg [K14219]
  CV093_01065: tRNA-Asn [K14220]
  CV093_03325: tRNA-Asn [K14220]
  CV093_04870: tRNA-Asn [K14220]
  CV093_05820: tRNA-Asn [K14220]
  CV093_11900: tRNA-Asn [K14220]
  CV093_20195: tRNA-Asn [K14220]
  CV093_03340: tRNA-Asp [K14221]
  CV093_03400: tRNA-Asp [K14221]
  CV093_04775: tRNA-Asp [K14221]
  CV093_05845: tRNA-Asp [K14221]
  CV093_20175: tRNA-Asp [K14221]
  CV093_05880: tRNA-Cys [K14222]
  CV093_01225: tRNA-Gln [K14223]
  CV093_03345: tRNA-Gln [K14223]
  CV093_04790: tRNA-Gln [K14223]
  CV093_05870: tRNA-Gln [K14223]
  CV093_01205: tRNA-Glu [K14224]
  CV093_03335: tRNA-Glu [K14224]
  CV093_04760: tRNA-Glu [K14224]
  CV093_05830: tRNA-Glu [K14224]
  CV093_20190: tRNA-Glu [K14224]
  CV093_00470: tRNA-Gly [K14225]
  CV093_03370: tRNA-Gly [K14225]
  CV093_04805: tRNA-Gly [K14225]
  CV093_04855: tRNA-Gly [K14225]
  CV093_05875: tRNA-Gly [K14225]
  CV093_07265: tRNA-Gly [K14225]
  CV093_12810: tRNA-Gly [K14225]
  CV093_20125: tRNA-Gly [K14225]
  CV093_04835: tRNA-His [K14226]
  CV093_05865: tRNA-His [K14226]
  CV093_11890: tRNA-His [K14226]
  CV093_20160: tRNA-His [K14226]
  CV093_01045: tRNA-Ile [K14227]
  CV093_03375: tRNA-Ile [K14227]
  CV093_04860: tRNA-Ile [K14227]
  CV093_20120: tRNA-Ile [K14227]
  CV093_00465: tRNA-Leu [K14228]
  CV093_00475: tRNA-Leu [K14228]
  CV093_03355: tRNA-Leu [K14228]
  CV093_04800: tRNA-Leu [K14228]
  CV093_04810: tRNA-Leu [K14228]
  CV093_05885: tRNA-Leu [K14228]
  CV093_20145: tRNA-Leu [K14228]
  CV093_20150: tRNA-Leu [K14228]
  CV093_00460: tRNA-Lys [K14229]
  CV093_01230: tRNA-Lys [K14229]
  CV093_03350: tRNA-Lys [K14229]
  CV093_04795: tRNA-Lys [K14229]
  CV093_06880: tRNA-Lys [K14229]
  CV093_20155: tRNA-Lys [K14229]
  CV093_00360: tRNA-Met [K14230]
  CV093_03395: tRNA-Met [K14230]
  CV093_04770: tRNA-Met [K14230]
  CV093_04830: tRNA-Met [K14230]
  CV093_04840: tRNA-Ile [K14230]
  CV093_05840: tRNA-Met [K14230]
  CV093_11885: tRNA-Ile [K14230]
  CV093_11895: tRNA-Met [K14230]
  CV093_20180: tRNA-Met [K14230]
  CV093_04850: tRNA-Phe [K14231]
  CV093_05850: tRNA-Phe [K14231]
  CV093_11875: tRNA-Phe [K14231]
  CV093_20165: tRNA-Phe [K14231]
  CV093_00485: tRNA-Pro [K14232]
  CV093_03365: tRNA-Pro [K14232]
  CV093_04820: tRNA-Pro [K14232]
  CV093_20135: tRNA-Pro [K14232]
  CV093_00065: tRNA-Ser [K14233]
  CV093_03330: tRNA-Ser [K14233]
  CV093_04845: tRNA-Ser [K14233]
  CV093_05825: tRNA-Ser [K14233]
  CV093_11880: tRNA-Ser [K14233]
  CV093_20170: tRNA-Ser [K14233]
  CV093_00455: tRNA-Thr [K14234]
  CV093_01070: tRNA-Thr [K14234]
  CV093_01215: tRNA-Thr [K14234]
  CV093_04780: tRNA-Thr [K14234]
  CV093_20200: tRNA-Thr [K14234]
  CV093_05860: tRNA-Trp [K14235]
  CV093_01220: tRNA-Tyr [K14236]
  CV093_04785: tRNA-Tyr [K14236]
  CV093_05855: tRNA-Tyr [K14236]
  CV093_00450: tRNA-Val [K14237]
  CV093_01210: tRNA-Val [K14237]
  CV093_04765: tRNA-Val [K14237]
  CV093_05835: tRNA-Val [K14237]
  CV093_08120: tRNA-Val [K14237]
  CV093_20185: tRNA-Val [K14237]
